L-phenylalanine biosynthesis in Rhodovarius crocodyli

Class: Amino-acid biosynthesis. Proteins placed by automatic annotation (unreviewed entries).

Sub-pathway: phenylpyruvate from prephenate
Step 1 of 1: prephenate dehydratase (EC 4.2.1.51). Genes: EOD42_09845 (A0A437MGB7)
  prephenate + H(+) = 3-phenylpyruvate + CO2 + H2O [RHEA:21648]
